Organism: Legionella pneumophila sub pneumophila Philadelphia 1, genome GCF_000008485.1 (Gammaproteobacteria); 8 of 9 orthologous groups of one pathway present.

- SecA, Preprotein translocase subunit SecA (COG0653): LPG_RS07330 (WP_010947192.1, 896 aa)
- SecB, Preprotein translocase subunit SecB (COG1952): LPG_RS11590 (WP_010948014.1, 162 aa)
- SecE, Preprotein translocase subunit SecE (COG0690): LPG_RS01580 (WP_013101066.1, 109 aa)
- SecG, Protein translocase subunit SecG (COG1314): LPG_RS14080 (WP_015443942.1, 107 aa)
- SecY, Preprotein translocase subunit SecY (COG0201): LPG_RS01745 (WP_014840959.1, 442 aa)
- Srp, Signal recognition particle GTPase Srp/Ffh (COG0541): LPG_RS02000 (WP_010946149.1, 458 aa)
- FtsY, Signal recognition particle GTPase FtsY (COG0552): LPG_RS13480 (WP_015443981.1, 355 aa)
- YidC, Membrane protein insertase Oxa1/YidC/SpoIIIJ (COG0706): LPG_RS15180 (WP_010948686.1, 556 aa)
Not found in this genome: Oxa1 (COG1422)

Pathway or system: Sec pathway.
